A KEGG organism pathway
Organism: Heyndrickxia vini (Prokaryotes > Bacteria > Bacilli > Heyndrickxia)
Genes are placed on KEGG's reference pathway by orthology. The organism may not use every step.
Only part of this genome's gene assignments is listed here.

## Reaction sequence 1 (genes listed for only part of it)
1. CO2 + D-Ribulose 1,5-bisphosphate => 3-Phospho-D-glycerate. Reaction R00024.
2. 3-Phospho-D-glycerate => 3-Phospho-D-glyceroyl phosphate. ATP + 3-Phospho-D-glycerate <=> ADP + 3-Phospho-D-glyceroyl phosphate (R01512, EC 2.7.2.3). Catalysed by phosphoglycerate kinase: I5776_05375.
3. 3-Phospho-D-glyceroyl phosphate => D-Glyceraldehyde 3-phosphate. D-Glyceraldehyde 3-phosphate + Orthophosphate + NAD+ <=> 3-Phospho-D-glyceroyl phosphate + NADH + H+ (R01061, EC 1.2.1.12, 1.2.1.59). Catalysed by glyceraldehyde 3-phosphate dehydrogenase (phosphorylating): gap (I5776_05370); glyceraldehyde-3-phosphate dehydrogenase (NAD(P)+) (phosphorylating): I5776_06995. Alternatively: D-Glyceraldehyde 3-phosphate + Orthophosphate + NADP+ <=> 3-Phospho-D-glyceroyl phosphate + NADPH + H+ (R01063, EC 1.2.1.59). Catalysed by glyceraldehyde-3-phosphate dehydrogenase (NAD(P)+) (phosphorylating): I5776_06995.
4. D-Glyceraldehyde 3-phosphate <=> Glycerone phosphate (R01015, EC 5.3.1.1). Catalysed by triosephosphate isomerase (TIM): I5776_05380.
5. D-Glyceraldehyde 3-phosphate + Glycerone phosphate => D-Fructose 1,6-bisphosphate. D-Fructose 1,6-bisphosphate <=> Glycerone phosphate + D-Glyceraldehyde 3-phosphate (R01068, EC 4.1.2.13). Catalysed by fructose-bisphosphate aldolase, class II: I5776_20075.
6. D-Fructose 1,6-bisphosphate => D-Fructose 6-phosphate. D-Fructose 1,6-bisphosphate + H2O <=> D-Fructose 6-phosphate + Orthophosphate (R00762, EC 3.1.3.11). Catalysed by fructose-1,6-bisphosphatase II: glpX (I5776_20060).
7. D-Fructose 6-phosphate + D-Glyceraldehyde 3-phosphate <=> D-Erythrose 4-phosphate + D-Xylulose 5-phosphate (R01067, EC 2.2.1.1). Catalysed by transketolase: tkt (I5776_12125).
8. D-Erythrose 4-phosphate + Glycerone phosphate => Sedoheptulose 1,7-bisphosphate. Sedoheptulose 1,7-bisphosphate <=> Glycerone phosphate + D-Erythrose 4-phosphate (R01829, EC 4.1.2.13). Catalysed by fructose-bisphosphate aldolase, class II: I5776_20075.
9. From the product of step 7: D-Erythrose 4-phosphate + D-Fructose 6-phosphate => Sedoheptulose 7-phosphate + D-Glyceraldehyde 3-phosphate. Sedoheptulose 7-phosphate + D-Glyceraldehyde 3-phosphate <=> D-Erythrose 4-phosphate + D-Fructose 6-phosphate (R08575, EC 2.2.1.2). Catalysed by transaldolase: fsa (I5776_20070).
10. From the product of step 8: Sedoheptulose 1,7-bisphosphate => Sedoheptulose 7-phosphate. Reaction R01845.
11. Sedoheptulose 7-phosphate + D-Glyceraldehyde 3-phosphate <=> D-Ribose 5-phosphate + D-Xylulose 5-phosphate (R01641, EC 2.2.1.1). Catalysed by transketolase: tkt.
12. D-Ribose 5-phosphate <=> D-Ribulose 5-phosphate (R01056, EC 5.3.1.6). Catalysed by ribose 5-phosphate isomerase B: rpiB (I5776_19995).
13. From the product of step 11: D-Xylulose 5-phosphate => D-Ribulose 5-phosphate. D-Ribulose 5-phosphate <=> D-Xylulose 5-phosphate (R01529, EC 5.1.3.1). Catalysed by ribulose-phosphate 3-epimerase: I5776_12955.
14. D-Ribulose 5-phosphate => D-Ribulose 1,5-bisphosphate. Reaction R01523.

## Further reactions
Oxaloacetate => (S)-Malate. (S)-Malate + NAD+ <=> Oxaloacetate + NADH + H+ (R00342, EC 1.1.1.37). Catalysed by malate dehydrogenase: mdh (I5776_06965).
Oxaloacetate => Phosphoenolpyruvate. ATP + Oxaloacetate <=> ADP + Phosphoenolpyruvate + CO2 (R00341, EC 4.1.1.49). Catalysed by phosphoenolpyruvate carboxykinase (ATP): pckA (I5776_06510).

This pathway is Carbon fixation in photosynthetic organisms - Heyndrickxia vini.
KEGG pathway bvj00710
Class: Metabolism > Energy metabolism
